Malonyl-CoA biosynthesis in Clunio marinus

Class: Lipid metabolism. Proteins placed by automatic annotation (unreviewed entries).

Sub-pathway: malonyl-CoA from acetyl-CoA
Step 1 of 1: biotin carboxylase (EC 6.3.4.14); acetyl-CoA carboxylase (EC 6.4.1.2). Genes: CLUMA_CG016251 (A0A1J1IXQ9)
  N(6)-biotinyl-L-lysyl-[protein] + hydrogencarbonate + ATP = N(6)-carboxybiotinyl-L-lysyl-[protein] + ADP + phosphate + H(+) [RHEA:13501]
  hydrogencarbonate + acetyl-CoA + ATP = malonyl-CoA + ADP + phosphate + H(+) [RHEA:11308]
